A KEGG organism pathway
Organism: Allorhizobium ampelinum (Prokaryotes > Bacteria > Alphaproteobacteria > Allorhizobium)
Genes are placed on KEGG's reference pathway by orthology. The organism may not use every step.

Genes
Avi_2686: Outer membrane secretion protein [K12340]
Avi_0567: secretion protein HlyD family [K11003]
Avi_3862: secretion protein-like protein [K11003]
Avi_0570: ABC transporter nucleotide binding/ATPase protein [K11004]
Avi_3863: ABC transporter nucleotide binding/ATPase protein [K11004]
secD (Avi_6059): protein-export membrane protein SECD [K12257]
secD (Avi_2658): protein-export membrane protein SECD [K12257]
secE (Avi_1817): secretion protein [K03073]
secG (Avi_2232): protein-export membrane protein SECG [K03075]
prlA (Avi_1863): Preprotein translocase SECY subunit [K03076]
yajC (Avi_2659): preprotein tranlocase protein [K03210]
Avi_0455: inner membrane insertion protein [K03217]
secA (Avi_3982): preprotein translocase SECA subunit [K03070; EC 7.4.2.8]
fstY (Avi_4196): cell division particle [K03110]
secB (Avi_0007): protein-export protein SECB [K03071]
ffh (Avi_4203): signal recognition particle protein [K03106; EC 3.6.5.4]
tatA (Avi_2668): SEC-independent protein translocase protein [K03116]
tatB (Avi_2667): SEC-independent protein translocase protein [K03117]
tatC (Avi_2666): SEC-independent protein translocase protein [K03118]
virB1 (Avi_8227): component of type IV secretion system [K03194]
avhB2 (Avi_9822): type IV secrection system pilin protein [K03197]
virB3 (Avi_8225): VirB3 [K03198]
virB5 (Avi_8223): component of type IV secretion system [K03200]
virB7 (Avi_8336): VirB7 [K03202]
avhB9 (Avi_9813): type IV secretion protein AvhB9 [K03204]
virB9 (Avi_8220): P-type conjugative transfer protein VirB9 [K03204]
avhB6 (Avi_9816): type IV secretion protein AvhB6 [K03201]
virB6 (Avi_8222): component of type IV secretion system [K03201]
avhB8 (Avi_9815): Type IV secretory pathway component VirB8 [K03203]
virB8 (Avi_8221): component of type IV secretion system [K03203]
avhB10 (Avi_9812): type IV secretion protein AvhB10 [K03195]
virB10 (Avi_8219): component of type IV secretion system [K03195]
avhB4 (Avi_9821): type IV secretion protein AvhB4 [K03199; EC 7.4.2.8]
virB4 (Avi_8224): component of type IV secretion system [K03199; EC 7.4.2.8]
avhB11 (Avi_9811): type IV secretion protein AvhB11 [K03196; EC 7.4.2.8]
virB11 (Avi_8218): P-type DNA transfer ATPase VirB11 [K03196; EC 7.4.2.8]
traG (Avi_7061): Ti-type conjugative transfer system protein TraG [K03205; EC 7.4.2.8]
Avi_0680: agrobacteirum virulence protein VirD4 [K03205; EC 7.4.2.8]
avhD4 (Avi_9810): conjugative coupling protein [K03205; EC 7.4.2.8]
traG (Avi_8128): Ti-type conjugative transfer system protein TraG [K03205; EC 7.4.2.8]
traG (Avi_9186): Ti-type conjugative transfer system protein TraG [K03205; EC 7.4.2.8]
virD4 (Avi_8210): virA/G regulated protein [K03205; EC 7.4.2.8]
traG (Avi_9589): Ti-type conjugative transfer system protein TraG [K03205; EC 7.4.2.8]
vgrG (Avi_3392): vgrG protein [K11904]
vgrG (Avi_1646): vgrG protein [K11904]
vgrG (Avi_7056): vgrG protein [K11904]
vgrG (Avi_2758): vgrG protein [K11904]
vgrG (Avi_7557): vgrG protein [K11904]
vgrG (Avi_3254): vgrG protein [K11904]
Avi_6054: conserved hypothetical protein [K11903]
impL (Avi_6041): IcmF family protein [K11891]
impK (Avi_6042): OmpA-type porin [K11892]
clpB (Avi_6053): ATP-dependent Clp protease ATP-binding subunit [K11907]

The pathway described above: Bacterial secretion system - Allorhizobium ampelinum
KEGG pathway avi03070
Class: Environmental Information Processing > Membrane transport
